Organism: Rhodococcus coprophilus. Proteins placed by automatic annotation (unreviewed entries).

Sub-pathway: isopentenyl diphosphate from 1-deoxy-D-xylulose 5-phosphate
Step 1 of 6: 1-deoxy-D-xylulose-5-phosphate reductoisomerase (EC 1.1.1.267). Genes: dxr (NCTC10994_00923, A0A2X4TQA8)
  2-C-methyl-D-erythritol 4-phosphate + NADP(+) = 1-deoxy-D-xylulose 5-phosphate + NADPH + H(+) [RHEA:13717]
Step 2 of 6: 2-C-methyl-D-erythritol 4-phosphate cytidylyltransferase (EC 2.7.7.60). Genes: ispD (NCTC10994_02178, A0A2X4UHP0)
  2-C-methyl-D-erythritol 4-phosphate + CTP + H(+) = 4-CDP-2-C-methyl-D-erythritol + diphosphate [RHEA:13429]
Step 3 of 6: 4-(cytidine 5'-diphospho)-2-C-methyl-D-erythritol kinase (EC 2.7.1.148). Genes: ispE (NCTC10994_01642, A0A2X4TSV8)
  4-CDP-2-C-methyl-D-erythritol + ATP = 4-CDP-2-C-methyl-D-erythritol 2-phosphate + ADP + H(+) [RHEA:18437]
Step 4 of 6: 2-C-methyl-D-erythritol 2,4-cyclodiphosphate synthase (EC 4.6.1.12). Genes: ispF (NCTC10994_02177, A0A2X4U1C4)
  4-CDP-2-C-methyl-D-erythritol 2-phosphate = 2-C-methyl-D-erythritol 2,4-cyclic diphosphate + CMP [RHEA:23864]
Step 5 of 6: (E)-4-hydroxy-3-methylbut-2-enyl-diphosphate synthase (flavodoxin) (EC 1.17.7.3). Genes: ispG (NCTC10994_00921, A0A2X4TP12)
  (2E)-4-hydroxy-3-methylbut-2-enyl diphosphate + oxidized [flavodoxin] + H2O + 2 H(+) = 2-C-methyl-D-erythritol 2,4-cyclic diphosphate + reduced [flavodoxin] [RHEA:43604]
Step 6 of 6: 4-hydroxy-3-methylbut-2-enyl diphosphate reductase (EC 1.17.7.4). Genes: lytB (NCTC10994_01554, A0A2X4UC06)
  dimethylallyl diphosphate + 2 oxidized [2Fe-2S]-[ferredoxin] + H2O = (2E)-4-hydroxy-3-methylbut-2-enyl diphosphate + 2 reduced [2Fe-2S]-[ferredoxin] + 2 H(+) [RHEA:24825]
  isopentenyl diphosphate + 2 oxidized [2Fe-2S]-[ferredoxin] + H2O = (2E)-4-hydroxy-3-methylbut-2-enyl diphosphate + 2 reduced [2Fe-2S]-[ferredoxin] + 2 H(+) [RHEA:24488]

Pathway: isopentenyl diphosphate biosynthesis via DXP pathway (isoprenoid biosynthesis) in Rhodococcus coprophilus.
